One subsystem of SRR22360817_bin.21 (ParkinsonLab/Chicken_microbiome), a genome-scale metabolic model of Candidatus Gallimonas intestinavium: 34 reactions and 2 genes.

reaction | equation | compartment | EC | gene rule | PMID
Butanoate:CoA ligase (AMP-forming) | ATP + CoA + Butyrate => H+ + AMP + PPi + Butyryl-CoA | cytosol | 6.2.1.2, 6.2.1.3 | k141_139672_25353_26813 | -
Palmitate:CoA ligase (AMP-forming) | ATP + CoA + Palmitate => H+ + AMP + PPi + Palmitoyl-CoA | cytosol | 6.2.1.2, 6.2.1.3 | k141_139672_25353_26813 | -
FACOAL140(ISO) | ATP + CoA + fa1 => AMP + PPi + fa1coa | cytosol | 6.2.1.2, 6.2.1.3 | k141_139672_25353_26813 | -
FACOAL150(anteiso) | ATP + CoA + fa4 => AMP + PPi + fa4coa | cytosol | 6.2.1.2, 6.2.1.3 | k141_139672_25353_26813 | -
FACOAL150(ISO) | ATP + CoA + fa3 => AMP + PPi + fa3coa | cytosol | 6.2.1.2, 6.2.1.3 | k141_139672_25353_26813 | -
FACOAL160(ISO) | ATP + CoA + fa6 => AMP + PPi + fa6coa | cytosol | 6.2.1.2, 6.2.1.3 | k141_139672_25353_26813 | -
FACOAL170(anteiso) | ATP + CoA + fa12 => AMP + PPi + fa12coa | cytosol | 6.2.1.2, 6.2.1.3 | k141_139672_25353_26813 | -
FACOAL170(ISO) | ATP + CoA + fa11 => AMP + PPi + fa11coa | cytosol | 6.2.1.2, 6.2.1.3 | k141_139672_25353_26813 | -
acyl-coenzyme A ligase | ATP + CoA + Myristic acid => H+ + AMP + PPi + Myristoyl-CoA | cytosol | 6.2.1.2, 6.2.1.3 | k141_139672_25353_26813 | -
Dodecanoyl-[acyl-carrier-protein] hydrolase | H2O + Dodecanoyl-ACP => H+ + ddca + ACP | cytosol | 3.1.2.21 | k141_100173_10508_12922 | -
acyl-coenzyme A ligase | ATP + CoA + ddca => H+ + AMP + PPi + Lauroyl-CoA | cytosol | 6.2.1.2, 6.2.1.3 | k141_139672_25353_26813 | -
fatty-acid-CoA ligase (decanoate transport via vectoral Co-A coupling) | ATP [cytosol] + CoA [cytosol] + H+ [extracellular space] + Decanoate [extracellular space] => 2 H+ [cytosol] + AMP [cytosol] + PPi [cytosol] + Decanoyl-CoA [cytosol] | several | 6.2.1.2, 6.2.1.3 | k141_139672_25353_26813 | -
fatty-acid-CoA ligase (dodecanoate transport via vectoral Co-A coupling) | ATP [cytosol] + CoA [cytosol] + H+ [extracellular space] + ddca [extracellular space] => 2 H+ [cytosol] + AMP [cytosol] + PPi [cytosol] + Lauroyl-CoA [cytosol] | several | 6.2.1.2, 6.2.1.3 | k141_139672_25353_26813 | -
fatty-acid-CoA ligase (tetradecanoate transport via vectoral Co-A coupling) | ATP [cytosol] + CoA [cytosol] + H+ [extracellular space] + Myristic acid [extracellular space] => 2 H+ [cytosol] + AMP [cytosol] + PPi [cytosol] + Myristoyl-CoA [cytosol] | several | 6.2.1.2, 6.2.1.3 | k141_139672_25353_26813 | -
fatty-acid-CoA ligase (tetradecenoate transport via vectoral Co-A coupling) | ATP [cytosol] + CoA [cytosol] + H+ [extracellular space] + tetradecenoate [extracellular space] => H+ [cytosol] + AMP [cytosol] + PPi [cytosol] + Tetradecenoyl-CoA [cytosol] | several | 6.2.1.2, 6.2.1.3 | k141_139672_25353_26813 | -
fatty-acid-CoA ligase (hexadecanoate transport via vectoral Co-A coupling) | ATP [cytosol] + CoA [cytosol] + H+ [extracellular space] + Palmitate [extracellular space] => 2 H+ [cytosol] + AMP [cytosol] + PPi [cytosol] + Palmitoyl-CoA [cytosol] | several | 6.2.1.2, 6.2.1.3 | k141_139672_25353_26813 | -
fatty-acid-CoA ligase (hexadecenoate transport via vectoral Co-A coupling) | ATP [cytosol] + CoA [cytosol] + H+ [extracellular space] + hexadecenoate [extracellular space] => H+ [cytosol] + AMP [cytosol] + PPi [cytosol] + Hexadecenoyl-CoA [cytosol] | several | 6.2.1.2, 6.2.1.3 | k141_139672_25353_26813 | -
fatty-acid-CoA ligase (octadecanoate transport via vectoral Co-A coupling) | ATP [cytosol] + CoA [cytosol] + H+ [extracellular space] + ocdca [extracellular space] => 2 H+ [cytosol] + AMP [cytosol] + PPi [cytosol] + strcoa [cytosol] | several | 6.2.1.2, 6.2.1.3 | k141_139672_25353_26813 | -
fatty-acid-CoA ligase (octadecenoate transport via vectoral Co-A coupling) | ATP [cytosol] + CoA [cytosol] + H+ [extracellular space] + octadecenoate [extracellular space] => H+ [cytosol] + AMP [cytosol] + PPi [cytosol] + Octadecenoyl-CoA [cytosol] | several | 6.2.1.2, 6.2.1.3 | k141_139672_25353_26813 | -
fatty-acid-CoA ligase (hexanoate transport via vectoral Co-A coupling) | ATP [cytosol] + CoA [cytosol] + H+ [extracellular space] + Hexanoate [extracellular space] => 2 H+ [cytosol] + AMP [cytosol] + PPi [cytosol] + Hexanoyl-CoA [cytosol] | several | 6.2.1.2, 6.2.1.3 | k141_139672_25353_26813 | -
fatty-acid-CoA ligase (octanoate transport via vectoral Co-A coupling) | ATP [cytosol] + CoA [cytosol] + H+ [extracellular space] + octanoate [extracellular space] => 2 H+ [cytosol] + AMP [cytosol] + PPi [cytosol] + Octanoyl-CoA [cytosol] | several | 6.2.1.2, 6.2.1.3 | k141_139672_25353_26813 | -
octanoyl-CoA ligase | ATP + CoA + octanoate => H+ + AMP + PPi + Octanoyl-CoA | cytosol | 6.2.1.2, 6.2.1.3 | k141_139672_25353_26813 | -
fatty-acid--CoA ligase (octadecynoate) | ATP + CoA + octadecynoate => AMP + PPi + Octadecynoyl-CoA | cytosol | 6.2.1.2, 6.2.1.3 | k141_139672_25353_26813 | -
acyl-coenzyme A ligase | ATP + CoA + ocdca => H+ + AMP + PPi + strcoa | cytosol | 6.2.1.2, 6.2.1.3 | k141_139672_25353_26813 | -
fatty-acid--CoA ligase (decanoate), peroxisomal | ATP + CoA + Decanoate => H+ + AMP + PPi + Decanoyl-CoA | cytosol | 6.2.1.2, 6.2.1.3 | k141_139672_25353_26813 | -
fatty-acid--CoA ligase (Iso-C16:1) | ATP + CoA + Fatty acid (Iso-C16:1) <=> H+ + AMP + PPi + Iso-C16:1 CoA | cytosol | 6.2.1.2, 6.2.1.3 | k141_139672_25353_26813 | -
fatty-acid--CoA ligase (anteiso-C17:1) | ATP + CoA + Fatty acid (Anteiso-C17:1) <=> H+ + AMP + PPi + Anteiso-C17:1 CoA | cytosol | 6.2.1.2, 6.2.1.3 | k141_139672_25353_26813 | -
fatty-acid--CoA ligase (Iso-C17:1) | ATP + CoA + Fatty acid (Iso-C17:1) <=> H+ + AMP + PPi + Iso-C17:1 CoA | cytosol | 6.2.1.2, 6.2.1.3 | k141_139672_25353_26813 | -
fatty-acid--CoA ligase (Iso-C14:0) | ATP + CoA + fa1 => AMP + PPi + Iso-C14:0 CoA | cytosol | 6.2.1.2, 6.2.1.3 | k141_139672_25353_26813 | -
fatty-acid--CoA ligase (anteiso-C15:0) | ATP + CoA + fa4 => AMP + PPi + Anteiso-C15:0 CoA | cytosol | 6.2.1.2, 6.2.1.3 | k141_139672_25353_26813 | -
fatty-acid--CoA ligase (Iso-C15:0) | ATP + CoA + fa3 => AMP + PPi + Iso-C15:0 CoA | cytosol | 6.2.1.2, 6.2.1.3 | k141_139672_25353_26813 | -
fatty-acid--CoA ligase (Iso-C16:0) | ATP + CoA + fa6 => AMP + PPi + Iso-C16:0 CoA | cytosol | 6.2.1.2, 6.2.1.3 | k141_139672_25353_26813 | -
fatty-acid--CoA ligase (Iso-C17:0) | ATP + CoA + fa11 => AMP + PPi + Iso-C17:0 CoA | cytosol | 6.2.1.2, 6.2.1.3 | k141_139672_25353_26813 | -
acyl coa transferase (c18:1(c9)) | ATP + CoA + Oleate => H+ + AMP + PPi + cis-octadec-9-enoyl-coa | cytosol | 6.2.1.2, 6.2.1.3 | k141_139672_25353_26813 | -

Subsystem: PWY-8279